4 hydroxyphenylacetate catabolism in Corynebacterium massiliense DSM 45435
Subsystem of EMBL GEMs Corynebacterium massiliense DSM 45435, a genome-scale metabolic model of Corynebacterium massiliense DSM 45435. It holds 5 reactions and 2 genes.
The model file names no subsystems; reactions are grouped by the subsystem or pathway that their identifiers have in BiGG, VMH, KEGG or MetaCyc, so a group may be only a fragment of its pathway.

- FADH2 + O2 + 4-Hydroxyphenylacetate → FAD + H2O + 3-4-Dihydroxyphenylacetate in the cytosol. 4 hydroxyphenylacetate 3 monooxygenase FADH2 (EC 1.14.14.9), encoded by WP_022861966.1.
- O2 + 3-4-Dihydroxyphenylacetate → H+ + 2-Hydroxy-5-carboxymethylmuconate-Semialdehyde in the cytosol. 3 4 dihydroxyphenylacetate 2 3 dioxygenase (EC 1.13.11.15), no gene assigned.
- H2O + NAD+ + 2-Hydroxy-5-carboxymethylmuconate-Semialdehyde → 2 H+ + NADH + 5-Carboxymethyl-2-hydroxymuconate in the cytosol. 4 carboxy 2 hydroxymuconate 6 semialdehyde dehydrogenase (EC 1.2.1.60), no gene assigned.
- 5-Carboxymethyl-2-hydroxymuconate → 5-Carboxy-2-oxohept-3-enedioate in the cytosol. 5 carboxymethyl 2 hydroxymuconate delta isomerase (EC 5.3.3.10), no gene assigned.
- H+ + 5-Carboxy-2-oxohept-3-enedioate → CO2 + 2-Hydroxyhepta-2-4-dienedioate in the cytosol. 5 carboxy 2 oxohept 3 enedioate decarboxylation, encoded by WP_022862808.1.